Organism: Actinoplanes missouriensis 431. Proteins placed by automatic annotation (unreviewed entries).

Sub-pathway: UDP from UMP (UMPK route)
Step 1 of 1: UMP kinase (EC 2.7.4.22). Genes: pyrH (AMIS_70060, I0HGT9)
  UMP + ATP = UDP + ADP [RHEA:24400]

Sub-pathway: CTP from UDP
Step 2 of 2: CTP synthase (glutamine hydrolyzing) (EC 6.3.4.2). Genes: AMIS_14710 (I0H104)
  UTP + L-glutamine + ATP + H2O = CTP + L-glutamate + ADP + phosphate + 2 H(+) [RHEA:26426]
Step 2 of 2: CTP synthase (glutamine hydrolyzing) (EC 6.3.4.2). Genes: pyrG (AMIS_60890, I0HE72)
  UTP + L-glutamine + ATP + H2O = CTP + L-glutamate + ADP + phosphate + 2 H(+) [RHEA:26426]
  UTP + NH4(+) + ATP = CTP + ADP + phosphate + 2 H(+) [RHEA:16597]
  L-glutamine + H2O = L-glutamate + NH4(+) [RHEA:15889]

Pathway: CTP biosynthesis via de novo pathway (pyrimidine metabolism) in Actinoplanes missouriensis 431.
